UMP biosynthesis via de novo pathway in Anaerosphaera aminiphila DSM 21120

Class: Pyrimidine metabolism. Proteins placed by automatic annotation (unreviewed entries).

Sub-pathway: (S)-dihydroorotate from bicarbonate
Step 2 of 3: aspartate carbamoyltransferase (EC 2.1.3.2). Genes: pyrB (SAMN02745245_01683, A0A1M5U7E3)
  carbamoyl phosphate + L-aspartate = N-carbamoyl-L-aspartate + phosphate + H(+) [RHEA:20013]
Step 3 of 3: dihydroorotase (EC 3.5.2.3). Genes: pyrC (SAMN02745245_00747, A0A1M5QW24), pyrC (SAMN02745245_00976, A0A1M5RNP9)
  (S)-dihydroorotate + H2O = N-carbamoyl-L-aspartate + H(+) [RHEA:24296]

Sub-pathway: UMP from orotate
Step 1 of 2: orotate phosphoribosyltransferase (EC 2.4.2.10). Genes: pyrE (SAMN02745245_01072, A0A1M5S083)
  orotidine 5'-phosphate + diphosphate = orotate + 5-phospho-alpha-D-ribose 1-diphosphate [RHEA:10380]
Step 2 of 2: orotidine-5'-phosphate decarboxylase (EC 4.1.1.23). Genes: pyrF (SAMN02745245_01071, A0A1M5S0K2)
  orotidine 5'-phosphate + H(+) = UMP + CO2 [RHEA:11596]

Not placed at a step:
Member. Genes: pyrD (SAMN02745245_00743, A0A1M5QV92)
  (S)-dihydroorotate + A = orotate + AH2 [RHEA:18073]
